Lipoate biosynthesis in Kiritimatiella glycovorans L21-Fru-AB

Genome GCF_001017655.1 (Other_Bacteria); 3 of 3 orthologous groups present.

- LipA, Lipoate synthase (COG0320; EC 2.8.1.8): L21SP4_RS09035 (WP_052882348.1, 302 aa)
- LipB, Lipoate-protein ligase B (COG0321; EC 2.3.1.181): L21SP4_RS05615 (WP_052881735.1, 233 aa)
- LplA, Lipoate-protein ligase A (COG0095; EC 6.3.1.20): L21SP4_RS09575 (WP_052882449.1, 276 aa)
